# Peptidoglycan biosynthesis - Oleiharenicola sp. Vm1
KEGG pathway olv00550
Organism: Oleiharenicola sp. Vm1 (Prokaryotes > Bacteria > Verrucomicrobiota > Oleiharenicola)
Derived from the reference map by orthology, which does not show that the pathway is active here.
Only part of this genome's gene assignments is listed here.
Class: Metabolism > Glycan biosynthesis and metabolism

## Reactions
UDP-N-acetylmuramoyl-L-alanyl-gamma-D-glutamyl-L-lysine + D-Alanyl-D-alanine => UDPMurNAc(oyl-L-Ala-D-gamma-Glu-L-Lys-D-Ala-D-Ala). ATP + UDP-N-acetylmuramoyl-L-alanyl-gamma-D-glutamyl-L-lysine + D-Alanyl-D-alanine <=> ADP + Orthophosphate + UDPMurNAc(oyl-L-Ala-D-gamma-Glu-L-Lys-D-Ala-D-Ala) (R04573, EC 6.3.2.10). Catalysed by UDP-N-acetylmuramoyl-tripeptide--D-alanyl-D-alanine ligase: ACMYLB_15915.
UDP-N-acetylmuramoyl-L-alanyl-gamma-D-glutamyl-meso-2,6-diaminopimelate + D-Alanyl-D-alanine => UDP-N-acetylmuramoyl-L-alanyl-D-glutamyl-6-carboxy-L-lysyl-D-alanyl-D-alanine. ATP + UDP-N-acetylmuramoyl-L-alanyl-gamma-D-glutamyl-meso-2,6-diaminopimelate + D-Alanyl-D-alanine <=> ADP + Orthophosphate + UDP-N-acetylmuramoyl-L-alanyl-D-glutamyl-6-carboxy-L-lysyl-D-alanyl-D-alanine (R04617, EC 6.3.2.10). Catalysed by UDP-N-acetylmuramoyl-tripeptide--D-alanyl-D-alanine ligase: ACMYLB_15915.
trans,trans-Farnesyl diphosphate => di-trans,poly-cis-Undecaprenyl diphosphate. trans,trans-Farnesyl diphosphate + 8 Isopentenyl diphosphate <=> di-trans,poly-cis-Undecaprenyl diphosphate + 8 Diphosphate (R06447, EC 2.5.1.31). Catalysed by undecaprenyl diphosphate synthase: uppS (ACMYLB_17715).

## Other genes on the map
ftsW (ACMYLB_15890): peptidoglycan glycosyltransferase [K03588; EC 2.4.99.28]
rodA (ACMYLB_04655): peptidoglycan glycosyltransferase [K05837; EC 2.4.99.28]
